Organism: Endocarpon pusillum. Proteins placed by automatic annotation (unreviewed entries).

Other members. Genes: GJ744_003667 (A0A8H7E1Z2)

Pathway: dTTP biosynthesis (pyrimidine metabolism) in Endocarpon pusillum.
